Mureine biosynthesis in Renibacterium salmoninarum ATCC 33209

Genome GCF_000018885.1 (Actinomycetota); 11 of 11 orthologous groups present.

- MurA, UDP-N-acetylglucosamine enolpyruvyl transferase (COG0766; EC 2.5.1.7): RSAL33209_RS04335 (WP_012244437.1, 515 aa), RSAL33209_RS07830 (WP_012245194.1, 444 aa)
  phosphoenolpyruvate + UDP-N-acetyl-alpha-D-glucosamine = UDP-N-acetyl-3-O-(1-carboxyvinyl)-alpha-D-glucosamine + phosphate
- MurB, UDP-N-acetylmuramate dehydrogenase (COG0812; 1.3.1.98): RSAL33209_RS04055 (WP_012244380.1, 349 aa)
  UDP-N-acetyl-alpha-D-muramate + NADP(+) = UDP-N-acetyl-3-O-(1-carboxyvinyl)-alpha-D-glucosamine + NADPH + H(+)
- MurC, UDP-N-acetylmuramate-alanine ligase (COG0773; EC 6.3.2.8): RSAL33209_RS11035 (WP_012245879.1, 465 aa)
  UDP-N-acetyl-alpha-D-muramate + L-alanine + ATP = UDP-N-acetyl-alpha-D-muramoyl-L-alanine + ADP + phosphate + H(+)
- MurD, UDP-N-acetylmuramoylalanine-D-glutamate ligase (COG0771; EC 6.3.2.9): RSAL33209_RS11050 (WP_233494185.1, 542 aa)
  UDP-N-acetyl-alpha-D-muramoyl-L-alanine + D-glutamate + ATP = UDP-N-acetyl-alpha-D-muramoyl-L-alanyl-D-glutamate + ADP + phosphate + H(+)
- MurE, UDP-N-acetylmuramyl tripeptide synthase (COG0769; EC 6.3.2.13): RSAL33209_RS11065 (WP_233494336.1, 519 aa)
  UDP-N-acetyl-alpha-D-muramoyl-L-alanyl-D-glutamate + meso-2,6-diaminopimelate + ATP = UDP-N-acetyl-alpha-D-muramoyl-L-alanyl-gamma-D-glutamyl-meso-2,6-diaminopimelate + ADP + phosphate + H(+)
- MurF, UDP-N-acetylmuramyl pentapeptide synthase (COG0770; EC 6.3.2.10): RSAL33209_RS11060 (WP_012245884.1, 515 aa)
  UDP-N-acetyl-alpha-D-muramoyl-L-alanyl-gamma-D-glutamyl-L-lysine + D-alanyl-D-alanine + ATP = UDP-N-acetyl-alpha-D-muramoyl-L-alanyl-gamma-D-glutamyl-L-lysyl-D-alanyl-D-alanine + ADP + phosphate + H(+)
- Rfe, UDP-N-acetylmuramyl pentapeptide phosphotransferase/UDP-N-acetylglucosamine-1-phosphate transferase (COG0472; EC 2.7.8.13): RSAL33209_RS06235 (WP_012244856.1, 345 aa), RSAL33209_RS11055 (WP_012245883.1, 369 aa)
  UDP-N-acetyl-alpha-D-muramoyl-L-alanyl-gamma-D-glutamyl-L-lysyl-D-alanyl-D-alanine + di-trans,octa-cis-undecaprenyl phosphate = Mur2Ac(oyl-L-Ala-gamma-D-Glu-L-Lys-D-Ala-D-Ala)-di-trans,octa-cis-undecaprenyl diphosphate + UMP
- MurG, UDP-N-acetylglucosamine:LPS N-acetylglucosamine transferase (COG0707; EC 2.4.1.227): RSAL33209_RS11040 (WP_012245880.1, 372 aa)
  Mur2Ac(oyl-L-Ala-gamma-D-Glu-L-Lys-D-Ala-D-Ala)-di-trans,octa-cis-undecaprenyl diphosphate + UDP-N-acetyl-alpha-D-glucosamine = beta-D-GlcNAc-(1->4)-Mur2Ac(oyl-L-Ala-gamma-D-Glu-L-Lys-D-Ala-D-Ala)-di-trans,octa-cis-undecaprenyl diphosphate + UDP + H(+)
- MurI, Glutamate racemase (COG0796; EC 5.1.1.3): RSAL33209_RS00085 (WP_012243484.1, 271 aa), RSAL33209_RS06390 (WP_012244888.1, 306 aa)
  L-glutamate = D-glutamate
- DdlA, D-alanine-D-alanine ligase (COG1181; EC 6.3.2.4): RSAL33209_RS03750 (WP_012244311.1, 365 aa)
  2 D-alanine + ATP = D-alanyl-D-alanine + ADP + phosphate + H(+)
- Alr, Alanine racemase (COG0787; EC 5.1.1.1): RSAL33209_RS03755 (WP_012244312.1, 385 aa), RSAL33209_RS07425 (WP_012245109.1, 393 aa)
  L-alanine = D-alanine
